Pag.A14G001093.2.v3.1
Organism: Populus alba x Populus glandulosa

Receptors in cell-cell communication lists:
1. Pag.A09G000383.1.v3.1: listed by PlantPhoneDB; from orthologs